Pathway: Purine metabolism - Brevibacillus brevis
KEGG pathway bbe00230
Organism: Brevibacillus brevis (Prokaryotes > Bacteria > Bacilli > Brevibacillus)
Projected from a reference pathway through KEGG orthologs, so not all of it need apply to this organism.
Class: Metabolism > Nucleotide metabolism

De novo purine biosynthesis, PRPP + glutamine => IMP (module M00048, complete in this genome):
1) 5-Phospho-alpha-D-ribose 1-diphosphate + L-Glutamine => 5-Phosphoribosylamine. 5-Phosphoribosylamine + Diphosphate + L-Glutamate <=> L-Glutamine + 5-Phospho-alpha-D-ribose 1-diphosphate + H2O (R01072, EC 2.4.2.14). Catalysed by amidophosphoribosyltransferase: purF (BBR47_06010).
2) 5-Phosphoribosylamine => 5'-Phosphoribosylglycinamide. ATP + 5-Phosphoribosylamine + Glycine <=> ADP + Orthophosphate + 5'-Phosphoribosylglycinamide (R04144, EC 6.3.4.13). Catalysed by phosphoribosylamine---glycine ligase: purD (BBR47_06070).
3) 5'-Phosphoribosylglycinamide => 5'-Phosphoribosyl-N-formylglycinamide. 10-Formyltetrahydrofolate + 5'-Phosphoribosylglycinamide <=> Tetrahydrofolate + 5'-Phosphoribosyl-N-formylglycinamide (R04325, EC 2.1.2.2). Catalysed by phosphoribosylglycinamide formyltransferase 1: purN (BBR47_06030).
4) 5'-Phosphoribosyl-N-formylglycinamide => 2-(Formamido)-N1-(5'-phosphoribosyl)acetamidine. ATP + 5'-Phosphoribosyl-N-formylglycinamide + L-Glutamine + H2O <=> ADP + Orthophosphate + 2-(Formamido)-N1-(5'-phosphoribosyl)acetamidine + L-Glutamate (R04463, EC 6.3.5.3). Catalysed by phosphoribosylformylglycinamidine synthase subunit PurS: purS (BBR47_05980); phosphoribosylformylglycinamidine synthase subunit PurQ / glutaminase: purQ (BBR47_05990); phosphoribosylformylglycinamidine synthase subunit PurL: purL (BBR47_06000).
5) 2-(Formamido)-N1-(5'-phosphoribosyl)acetamidine => Aminoimidazole ribotide. ATP + 2-(Formamido)-N1-(5'-phosphoribosyl)acetamidine <=> ADP + Orthophosphate + Aminoimidazole ribotide (R04208, EC 6.3.3.1). Catalysed by phosphoribosylformylglycinamidine cyclo-ligase: purM (BBR47_06020).
6) Aminoimidazole ribotide => 5-Carboxyamino-1-(5-phospho-D-ribosyl)imidazole. ATP + Aminoimidazole ribotide + HCO3- <=> ADP + Orthophosphate + 5-Carboxyamino-1-(5-phospho-D-ribosyl)imidazole (R07404, EC 6.3.4.18). Catalysed by 5-(carboxyamino)imidazole ribonucleotide synthase: purK (BBR47_05380).
7) 5-Carboxyamino-1-(5-phospho-D-ribosyl)imidazole <=> 1-(5-Phospho-D-ribosyl)-5-amino-4-imidazolecarboxylate (R07405, EC 5.4.99.18). Catalysed by 5-(carboxyamino)imidazole ribonucleotide mutase: purE (BBR47_05370).
8) 1-(5-Phospho-D-ribosyl)-5-amino-4-imidazolecarboxylate <=> 1-(5'-Phosphoribosyl)-5-amino-4-(N-succinocarboxamide)-imidazole. ATP + 1-(5-Phospho-D-ribosyl)-5-amino-4-imidazolecarboxylate + L-Aspartate <=> ADP + Orthophosphate + 1-(5'-Phosphoribosyl)-5-amino-4-(N-succinocarboxamide)-imidazole (R04591, EC 6.3.2.6). Catalysed by phosphoribosylaminoimidazole-succinocarboxamide synthase: purC (BBR47_05970).
9) 1-(5'-Phosphoribosyl)-5-amino-4-(N-succinocarboxamide)-imidazole <=> 1-(5'-Phosphoribosyl)-5-amino-4-imidazolecarboxamide. 1-(5'-Phosphoribosyl)-5-amino-4-(N-succinocarboxamide)-imidazole <=> Fumarate + 1-(5'-Phosphoribosyl)-5-amino-4-imidazolecarboxamide (R04559, EC 4.3.2.2). Catalysed by adenylosuccinate lyase: purB (BBR47_05390).
10) 1-(5'-Phosphoribosyl)-5-amino-4-imidazolecarboxamide => 1-(5'-Phosphoribosyl)-5-formamido-4-imidazolecarboxamide. 10-Formyltetrahydrofolate + 1-(5'-Phosphoribosyl)-5-amino-4-imidazolecarboxamide <=> Tetrahydrofolate + 1-(5'-Phosphoribosyl)-5-formamido-4-imidazolecarboxamide (R04560, EC 2.1.2.3). Catalysed by phosphoribosylaminoimidazolecarboxamide formyltransferase / IMP cyclohydrolase: purH (BBR47_06060).
11) 1-(5'-Phosphoribosyl)-5-formamido-4-imidazolecarboxamide <=> IMP. IMP + H2O <=> 1-(5'-Phosphoribosyl)-5-formamido-4-imidazolecarboxamide (R01127, EC 3.5.4.10). Catalysed by phosphoribosylaminoimidazolecarboxamide formyltransferase / IMP cyclohydrolase: purH.

Guanine ribonucleotide biosynthesis, IMP => GDP,GTP (module M00050, complete in this genome):
1) IMP => Xanthosine 5'-phosphate. IMP + NAD+ + H2O <=> Xanthosine 5'-phosphate + NADH + H+ (R01130, EC 1.1.1.205). Catalysed by IMP dehydrogenase: guaB (BBR47_00140), BBR47_06650.
2) Xanthosine 5'-phosphate => GMP. ATP + Xanthosine 5'-phosphate + Ammonia <=> AMP + Diphosphate + GMP (R01230, EC 6.3.5.2). Catalysed by GMP synthase (glutamine-hydrolysing): guaA (BBR47_05310). Alternatively: ATP + Xanthosine 5'-phosphate + L-Glutamine + H2O <=> AMP + Diphosphate + GMP + L-Glutamate (R01231, EC 6.3.5.2). Catalysed by GMP synthase (glutamine-hydrolysing): guaA.
3) GMP <=> GDP. ATP + GMP <=> ADP + GDP (R00332, EC 2.7.4.8). Catalysed by guanylate kinase: gmk (BBR47_37340).
4) GDP <=> GTP. ATP + GDP <=> ADP + GTP (R00330, EC 2.7.4.6). Catalysed by nucleoside-diphosphate kinase: ndk (BBR47_24680).

Adenine ribonucleotide biosynthesis, IMP => ADP,ATP (module M00049, complete in this genome):
1) IMP => N6-(1,2-Dicarboxyethyl)-AMP. GTP + IMP + L-Aspartate <=> GDP + Orthophosphate + N6-(1,2-Dicarboxyethyl)-AMP (R01135, EC 6.3.4.4). Catalysed by adenylosuccinate synthase: purA (BBR47_59170).
2) N6-(1,2-Dicarboxyethyl)-AMP => AMP. N6-(1,2-Dicarboxyethyl)-AMP <=> Fumarate + AMP (R01083, EC 4.3.2.2). Catalysed by adenylosuccinate lyase: purB.
3) AMP <=> ADP. ATP + AMP <=> 2 ADP (R00127, EC 2.7.4.3). Catalysed by adenylate kinase: adk (BBR47_02420).
4) ADP <=> ATP. ATP + NDP <=> ADP + Nucleoside triphosphate (R00331, EC 2.7.4.6). Catalysed by nucleoside-diphosphate kinase: ndk.

Deoxyribonucleotide biosynthesis, ADP/GDP/CDP/UDP => dATP/dGTP/dCTP/dUTP (module M00053, complete in this genome):
1) ADP => dADP. dADP + Thioredoxin disulfide + H2O <=> Thioredoxin + ADP (R02017, EC 1.17.4.1). Catalysed by ribonucleoside-diphosphate reductase alpha chain: nrdE (BBR47_31350); ribonucleoside-diphosphate reductase beta chain: BBR47_16120, nrdF (BBR47_31340).
2) dADP <=> dATP. ATP + dADP <=> ADP + dATP (R01137, EC 2.7.4.6). Catalysed by nucleoside-diphosphate kinase: ndk.
3) New starting compound: GDP => dGDP. dGDP + Thioredoxin disulfide + H2O <=> GDP + Thioredoxin (R02019, EC 1.17.4.1). Catalysed by ribonucleoside-diphosphate reductase alpha chain: nrdE; ribonucleoside-diphosphate reductase beta chain: BBR47_16120, nrdF.
4) dGDP <=> dGTP. ATP + dGDP <=> ADP + dGTP (R01857, EC 2.7.4.6). Catalysed by nucleoside-diphosphate kinase: ndk.
5) New starting compound: CDP => dCDP. dCDP + Thioredoxin disulfide + H2O <=> Thioredoxin + CDP (R02024, EC 1.17.4.1). Catalysed by ribonucleoside-diphosphate reductase alpha chain: nrdE; ribonucleoside-diphosphate reductase beta chain: BBR47_16120, nrdF.
6) dCDP => dCTP. ATP + dCDP <=> ADP + dCTP (R02326, EC 2.7.4.6). Catalysed by nucleoside-diphosphate kinase: ndk.
7) New starting compound: UDP => dUDP. dUDP + Thioredoxin disulfide + H2O <=> Thioredoxin + UDP (R02018, EC 1.17.4.1). Catalysed by ribonucleoside-diphosphate reductase alpha chain: nrdE; ribonucleoside-diphosphate reductase beta chain: BBR47_16120, nrdF.
8) dUDP => dUTP. ATP + dUDP <=> ADP + dUTP (R02331, EC 2.7.4.6). Catalysed by nucleoside-diphosphate kinase: ndk.

Adenine ribonucleotide degradation, AMP => Urate (module M00958, partly present):
1) AMP => IMP. Reaction R00181. No gene is listed for this step.
2) IMP => Inosine. IMP + H2O <=> Inosine + Orthophosphate (R01126, EC 3.1.3.5). Catalysed by 5'/3'-nucleotidase: surE (BBR47_40350); 5'-nucleotidase / UDP-sugar diphosphatase: ushA (BBR47_18100).
3) From the substrate of step 1: AMP => Adenosine. AMP + H2O <=> Adenosine + Orthophosphate (R00183, EC 3.1.3.5). Catalysed by 5'/3'-nucleotidase: surE; 5'-nucleotidase / UDP-sugar diphosphatase: ushA.
4) Adenosine => Inosine. Adenosine + H2O <=> Inosine + Ammonia (R01560, EC 3.5.4.4). Catalysed by purine-nucleoside/S-methyl-5'-thioadenosine phosphorylase / adenosine deaminase: BBR47_38240.
5) Inosine <=> Hypoxanthine. Inosine + Orthophosphate <=> Hypoxanthine + alpha-D-Ribose 1-phosphate (R01863, EC 2.4.2.1). Catalysed by purine-nucleoside phosphorylase: punA (BBR47_23830); purine-nucleoside phosphorylase: deoD (BBR47_30250); purine-nucleoside/S-methyl-5'-thioadenosine phosphorylase / adenosine deaminase: BBR47_38240.
6) Hypoxanthine => Xanthine. Reaction R01768 or R01769. No gene is listed for this step.
7) Xanthine => Urate. Reaction R02103 or R02107. No gene is listed for this step.

Guanine ribonucleotide degradation, GMP => Urate (module M00959, partly present):
1) GMP => Guanosine. GMP + H2O <=> Guanosine + Orthophosphate (R01227, EC 3.1.3.5). Catalysed by 5'/3'-nucleotidase: surE; 5'-nucleotidase / UDP-sugar diphosphatase: ushA.
2) Guanosine <=> Guanine. Guanosine + Orthophosphate <=> Guanine + alpha-D-Ribose 1-phosphate (R02147, EC 2.4.2.1). Catalysed by purine-nucleoside phosphorylase: punA; purine-nucleoside phosphorylase: deoD; purine-nucleoside/S-methyl-5'-thioadenosine phosphorylase / adenosine deaminase: BBR47_38240.
3) Guanine => Xanthine. Guanine + H2O <=> Xanthine + Ammonia (R01676, EC 3.5.4.3). Catalysed by guanine deaminase: guaD (BBR47_05470), BBR47_45080.
4) Xanthine => Urate. Reaction R02103 or R02107. No gene is listed for this step.

Further reactions:
D-Ribose 5-phosphate => 5-Phospho-alpha-D-ribose 1-diphosphate. ATP + D-Ribose 5-phosphate <=> AMP + 5-Phospho-alpha-D-ribose 1-diphosphate (R01049, EC 2.7.6.1). Catalysed by ribose-phosphate pyrophosphokinase: prs (BBR47_00990).
1-(5'-Phosphoribosyl)-5-amino-4-imidazolecarboxamide <=> 5-Amino-4-imidazolecarboxyamide. 1-(5'-Phosphoribosyl)-5-amino-4-imidazolecarboxamide + Diphosphate <=> 5-Amino-4-imidazolecarboxyamide + 5-Phospho-alpha-D-ribose 1-diphosphate (R04378, EC 2.4.2.7). Catalysed by adenine phosphoribosyltransferase: apt (BBR47_18810).
Adenine => Hypoxanthine. Adenine + H2O <=> Hypoxanthine + Ammonia (R01244, EC 3.5.4.2). Catalysed by adenine deaminase: BBR47_06120, BBR47_14750, BBR47_56850.
Hypoxanthine => IMP. IMP + Diphosphate <=> Hypoxanthine + 5-Phospho-alpha-D-ribose 1-diphosphate (R01132, EC 2.4.2.8). Catalysed by hypoxanthine phosphoribosyltransferase: hprT (BBR47_01220).
Adenine <=> Deoxyadenosine. Deoxyadenosine + Orthophosphate <=> Adenine + 2-Deoxy-D-ribose 1-phosphate (R02557, EC 2.4.2.1). Catalysed by purine-nucleoside phosphorylase: punA; purine-nucleoside phosphorylase: deoD.
Deoxyadenosine => dAMP. ATP + Deoxyadenosine <=> ADP + dAMP (R02089, EC 2.7.1.76). Catalysed by deoxyadenosine/deoxycytidine kinase: dck (BBR47_21290).
dAMP <=> dADP. ATP + dAMP <=> ADP + dADP (R01547, EC 2.7.4.3). Catalysed by adenylate kinase: adk.
dAMP <=> Deoxyadenosine. dAMP + H2O <=> Deoxyadenosine + Orthophosphate (R02088, EC 3.1.3.5). Catalysed by 5'/3'-nucleotidase: surE; 5'-nucleotidase / UDP-sugar diphosphatase: ushA.
Deoxyinosine <=> Hypoxanthine. Deoxyinosine + Orthophosphate <=> Hypoxanthine + 2-Deoxy-D-ribose 1-phosphate (R02748, EC 2.4.2.1). Catalysed by purine-nucleoside phosphorylase: punA; purine-nucleoside phosphorylase: deoD.
AMP <=> Adenine. AMP + Diphosphate <=> Adenine + 5-Phospho-alpha-D-ribose 1-diphosphate (R00190, EC 2.4.2.7). Catalysed by adenine phosphoribosyltransferase: apt.
Adenosine <=> Adenine. Adenosine + Orthophosphate <=> Adenine + alpha-D-Ribose 1-phosphate (R01561, EC 2.4.2.1). Catalysed by purine-nucleoside phosphorylase: punA; purine-nucleoside phosphorylase: deoD; purine-nucleoside/S-methyl-5'-thioadenosine phosphorylase / adenosine deaminase: BBR47_38240.
Xanthine => Xanthosine 5'-phosphate. Xanthosine 5'-phosphate + Diphosphate <=> Xanthine + 5-Phospho-alpha-D-ribose 1-diphosphate (R02142, EC 2.4.2.22, 2.4.2.8). Catalysed by hypoxanthine phosphoribosyltransferase: hprT; xanthine phosphoribosyltransferase: xpt (BBR47_44140).
Xanthosine 5'-phosphate => Xanthosine. Xanthosine 5'-phosphate + H2O <=> Xanthosine + Orthophosphate (R02719, EC 3.1.3.5). Catalysed by 5'/3'-nucleotidase: surE; 5'-nucleotidase / UDP-sugar diphosphatase: ushA.
Xanthosine <=> Xanthine. Xanthosine + Orthophosphate <=> Xanthine + alpha-D-Ribose 1-phosphate (R02297, EC 2.4.2.1). Catalysed by purine-nucleoside phosphorylase: punA; purine-nucleoside phosphorylase: deoD.
Carbamoyl phosphate => HCO3- + Ammonia. ATP + Ammonia + HCO3- <=> ADP + Carbamoyl phosphate + H2O (R00150, EC 2.7.2.2). Catalysed by carbamate kinase: BBR47_45090.
Oxamate => Oxalate + Ammonia. Oxamate + H2O <=> Oxalate + Ammonia (R11617, EC 3.5.1.126). Catalysed by oxamate amidohydrolase: ywrD (BBR47_55520).
(S)-Ureidoglycine => Glycine + Oxalureate. (S)-Ureidoglycine + Glyoxylate <=> Glycine + Oxalureate (R10908, EC 2.6.1.112). Catalysed by (S)-ureidoglycine---glyoxylate transaminase: pucG (BBR47_15210).
P1,P4-Bis(5'-adenosyl)tetraphosphate => ADP. P1,P4-Bis(5'-adenosyl)tetraphosphate + H2O <=> 2 ADP (R00125, EC 3.6.1.41). Catalysed by bis(5'-nucleosyl)-tetraphosphatase (symmetrical): BBR47_19920.
ATP => 3',5'-Cyclic AMP. ATP <=> 3',5'-Cyclic AMP + Diphosphate (R00089, EC 4.6.1.1). Catalysed by adenylate cyclase: BBR47_42230.
Guanine => GMP. GMP + Diphosphate <=> Guanine + 5-Phospho-alpha-D-ribose 1-diphosphate (R01229, EC 2.4.2.22, 2.4.2.8). Catalysed by hypoxanthine phosphoribosyltransferase: hprT; xanthine phosphoribosyltransferase: xpt.
dGTP => dGMP. dGTP + H2O <=> dGMP + Diphosphate (R01855, EC 3.6.1.-). Catalysed by XTP/dITP diphosphohydrolase: ysnA (BBR47_17910).
dGMP <=> Deoxyguanosine. dGMP + H2O <=> Deoxyguanosine + Orthophosphate (R01968, EC 3.1.3.5). Catalysed by 5'/3'-nucleotidase: surE; 5'-nucleotidase / UDP-sugar diphosphatase: ushA.
Deoxyguanosine <=> dGMP. ATP + Deoxyguanosine <=> ADP + dGMP (R01967, EC 2.7.1.113). Catalysed by deoxyguanosine kinase: dgk (BBR47_21280).
dGMP <=> dGDP. ATP + dGMP <=> ADP + dGDP (R02090, EC 2.7.4.8). Catalysed by guanylate kinase: gmk.
N6-Succino-2-amino-2'-deoxyadenylate => dZMP. N6-Succino-2-amino-2'-deoxyadenylate <=> dZMP + Fumarate (R12851, EC 4.3.2.2). Catalysed by adenylosuccinate lyase: purB.
dZMP => dZDP. dZMP + ATP <=> dZDP + ADP (R12852, EC 2.7.4.8). Catalysed by guanylate kinase: gmk.
dZDP => dZTP. dZDP + ATP <=> dZTP + ADP (R12853, EC 2.7.4.6). Catalysed by nucleoside-diphosphate kinase: ndk.
Deoxyguanosine <=> Guanine. Deoxyguanosine + Orthophosphate <=> Guanine + 2-Deoxy-D-ribose 1-phosphate (R01969, EC 2.4.2.1). Catalysed by purine-nucleoside phosphorylase: punA; purine-nucleoside phosphorylase: deoD.
GTP => Guanosine 3'-diphosphate 5'-triphosphate. ATP + GTP <=> AMP + Guanosine 3'-diphosphate 5'-triphosphate (R00429, EC 2.7.6.5). Catalysed by GTP diphosphokinase / guanosine-3',5'-bis(diphosphate) 3'-diphosphatase: relA (BBR47_18820); GTP pyrophosphokinase: BBR47_30300, BBR47_43680.
Guanosine 3',5'-bis(diphosphate) <=> GDP. Guanosine 3',5'-bis(diphosphate) + H2O <=> GDP + Diphosphate (R00336, EC 3.1.7.2). Catalysed by GTP diphosphokinase / guanosine-3',5'-bis(diphosphate) 3'-diphosphatase: relA.
GTP => 3',5'-Cyclic GMP. GTP <=> 3',5'-Cyclic GMP + Diphosphate (R00434, EC 4.6.1.1). Catalysed by adenylate cyclase: BBR47_42230.
ITP => IDP. ITP + H2O <=> IDP + Orthophosphate (R00719, EC 3.6.1.73). Catalysed by inosine/xanthosine triphosphatase: BBR47_41180.
IDP <=> ITP. ATP + IDP <=> ADP + ITP (R00722, EC 2.7.4.6). Catalysed by nucleoside-diphosphate kinase: ndk.
ITP => IMP. ITP + H2O <=> IMP + Diphosphate (R00720, EC 3.6.1.66). Catalysed by XTP/dITP diphosphohydrolase: ysnA.
ADP-ribose => D-Ribose 5-phosphate. ADP-ribose + H2O <=> AMP + D-Ribose 5-phosphate (R01054, EC 3.6.1.13, 3.6.1.-). Catalysed by ADP-ribose diphosphatase: nudF (BBR47_23760).
alpha-D-Ribose 1-phosphate <=> D-Ribose 5-phosphate (R01057, EC 5.4.2.2, 5.4.2.7). Catalysed by phosphoglucomutase: pgcA (BBR47_17570); phosphopentomutase: deoB (BBR47_23820).
XTP => Xanthosine 5'-phosphate. XTP + H2O <=> Xanthosine 5'-phosphate + Diphosphate (R02720, EC 3.6.1.66). Catalysed by XTP/dITP diphosphohydrolase: ysnA.
dIDP <=> dITP. ATP + dIDP <=> ADP + dITP (R03530, EC 2.7.4.6). Catalysed by nucleoside-diphosphate kinase: ndk.
dITP => 2'-Deoxyinosine 5'-phosphate. dITP + H2O <=> 2'-Deoxyinosine 5'-phosphate + Diphosphate (R03531, EC 3.6.1.66). Catalysed by XTP/dITP diphosphohydrolase: ysnA.
2',3'-Cyclic AMP => 3'-AMP. 2',3'-Cyclic AMP + H2O <=> 3'-AMP (R03537, EC 3.1.4.16). Catalysed by 2',3'-cyclic-nucleotide 2'-phosphodiesterase / 3'-nucleotidase: BBR47_18600, BBR47_56730; 2',3'-cyclic-nucleotide 2'-phosphodiesterase: ymdB (BBR47_33930).
3'-AMP => Adenosine. 3'-AMP + H2O <=> Adenosine + Orthophosphate (R01562, EC 3.1.3.6). Catalysed by 2',3'-cyclic-nucleotide 2'-phosphodiesterase / 3'-nucleotidase: BBR47_18600, BBR47_56730; 5'/3'-nucleotidase: surE.
2',3'-Cyclic GMP => Guanosine 3'-phosphate. 2',3'-Cyclic GMP + H2O <=> Guanosine 3'-phosphate (R05135, EC 3.1.4.16). Catalysed by 2',3'-cyclic-nucleotide 2'-phosphodiesterase / 3'-nucleotidase: BBR47_18600, BBR47_56730; 2',3'-cyclic-nucleotide 2'-phosphodiesterase: ymdB.
Guanosine 3'-phosphate => Guanosine. Guanosine 3'-phosphate + H2O <=> Guanosine + Orthophosphate (R02148, EC 3.1.3.6). Catalysed by 2',3'-cyclic-nucleotide 2'-phosphodiesterase / 3'-nucleotidase: BBR47_18600, BBR47_56730; 5'/3'-nucleotidase: surE.
Sulfate => Adenylyl sulfate. ATP + Sulfate <=> Diphosphate + Adenylyl sulfate (R00529, EC 2.7.7.4). Catalysed by sulfate adenylyltransferase: sat (BBR47_16160), sat (BBR47_42660).
Adenylyl sulfate => 3'-Phosphoadenylyl sulfate. ATP + Adenylyl sulfate <=> ADP + 3'-Phosphoadenylyl sulfate (R00509, EC 2.7.1.25). Catalysed by adenylylsulfate kinase: cysC (BBR47_42650).

Modules complete in this genome:
De novo purine biosynthesis, PRPP + glutamine => IMP (M00048)
Adenine ribonucleotide biosynthesis, IMP => ADP,ATP (M00049)
Guanine ribonucleotide biosynthesis, IMP => GDP,GTP (M00050)
Deoxyribonucleotide biosynthesis, ADP/GDP/CDP/UDP => dATP/dGTP/dCTP/dUTP (M00053)
PRPP biosynthesis, ribose-5P => PRPP (M00005)
